Organism: Gracilibacillus halophilus YIM-C55.5. Proteins placed by automatic annotation (unreviewed entries).

Sub-pathway: L-serine from 3-phospho-D-glycerate
Step 1 of 3: phosphoglycerate dehydrogenase (EC 1.1.1.95); 2-oxoglutarate reductase (EC 1.1.1.399). Genes: J416_13334 (N4W6W6)
  (2R)-3-phosphoglycerate + NAD(+) = 3-phosphooxypyruvate + NADH + H(+) [RHEA:12641]
  (R)-2-hydroxyglutarate + NAD(+) = 2-oxoglutarate + NADH + H(+) [RHEA:49612]
Step 2 of 3: phosphoserine transaminase (EC 2.6.1.52). Genes: serC (J416_01644, N4WFW5)
  O-phospho-L-serine + 2-oxoglutarate = 3-phosphooxypyruvate + L-glutamate [RHEA:14329]
  4-(phosphooxy)-L-threonine + 2-oxoglutarate = (R)-3-hydroxy-2-oxo-4-phosphooxybutanoate + L-glutamate [RHEA:16573]

Pathway: L-serine biosynthesis (amino-acid biosynthesis) in Gracilibacillus halophilus YIM-C55.5.
